Organism: Physcomitrella patens
Source: PlantRegMap
Method: promoter scan with the factor's binding motif, no further support

Genes with the motif in their promoter (1602):
Pp3c10_11240 Pp3c10_12000 Pp3c10_12910 Pp3c10_12920 Pp3c10_13990 Pp3c10_14450 Pp3c10_14730 Pp3c10_15879 Pp3c10_16070 Pp3c10_16880 Pp3c10_17310 Pp3c10_17530 Pp3c10_18300 Pp3c10_18310 Pp3c10_18600 Pp3c10_18860 Pp3c10_19320 Pp3c10_20601 Pp3c10_20620 Pp3c10_22031 Pp3c10_22250 Pp3c10_23140 Pp3c10_24030 Pp3c10_24140 Pp3c10_24280
Pp3c10_2480 Pp3c10_25090 Pp3c10_25170 Pp3c10_3140 Pp3c10_3440 Pp3c10_40 Pp3c10_4591 Pp3c10_5470 Pp3c10_5530 Pp3c10_5860 Pp3c10_6440 Pp3c10_6490 Pp3c10_660 Pp3c10_7160 Pp3c10_7230 Pp3c10_7290 Pp3c10_7340 Pp3c10_8000 Pp3c10_8090 Pp3c10_8110 Pp3c10_8120 Pp3c10_8230 Pp3c10_8720 Pp3c10_9070 Pp3c10_9270
Pp3c10_9510 Pp3c10_990 Pp3c11_11570 Pp3c11_12320 Pp3c11_12520 Pp3c11_12900 Pp3c11_14920 Pp3c11_15160 Pp3c11_15280 Pp3c11_15290 Pp3c11_15540 Pp3c11_16920 Pp3c11_17530 Pp3c11_17580 Pp3c11_18200 Pp3c11_18400 Pp3c11_18940 Pp3c11_18960 Pp3c11_18969 Pp3c11_19060 Pp3c11_19120 Pp3c11_19180 Pp3c11_19410 Pp3c11_19590 Pp3c11_19960
Pp3c11_20170 Pp3c11_2040 Pp3c11_20560 Pp3c11_20920 Pp3c11_20990 Pp3c11_21140 Pp3c11_21360 Pp3c11_21690 Pp3c11_21950 Pp3c11_21970 Pp3c11_22030 Pp3c11_22360 Pp3c11_22400 Pp3c11_23120 Pp3c11_23290 Pp3c11_23320 Pp3c11_23510 Pp3c11_23542 Pp3c11_2407 Pp3c11_24730 Pp3c11_2480 Pp3c11_25550 Pp3c11_25820 Pp3c11_25920 Pp3c11_25980
Pp3c11_26120 Pp3c11_26170 Pp3c11_26700 Pp3c11_2770 Pp3c11_3740 Pp3c11_3780 Pp3c11_3860 Pp3c11_3900 Pp3c11_4100 Pp3c11_5410 Pp3c11_5590 Pp3c11_6300 Pp3c11_6560 Pp3c11_6580 Pp3c11_6670 Pp3c11_6970 Pp3c11_7050 Pp3c11_7060 Pp3c11_7380 Pp3c11_7530 Pp3c11_7600 Pp3c11_7660 Pp3c11_7710 Pp3c11_7730 Pp3c11_8260
Pp3c11_9240 Pp3c11_9420 Pp3c11_9470 Pp3c12_10 Pp3c12_10330 Pp3c12_10600 Pp3c12_10640 Pp3c12_10907 Pp3c12_10910 Pp3c12_10960 Pp3c12_10980 Pp3c12_11380 Pp3c12_11600 Pp3c12_11640 Pp3c12_11790 Pp3c12_11880 Pp3c12_12810 Pp3c12_12860 Pp3c12_12910 Pp3c12_14130 Pp3c12_14170 Pp3c12_14320 Pp3c12_15090 Pp3c12_1570 Pp3c12_15930
Pp3c12_1610 Pp3c12_16180 Pp3c12_17610 Pp3c12_18390 Pp3c12_19000 Pp3c12_1920 Pp3c12_21110 Pp3c12_21120 Pp3c12_21560 Pp3c12_21600 Pp3c12_21760 Pp3c12_23090 Pp3c12_23270 Pp3c12_23320 Pp3c12_23990 Pp3c12_24710 Pp3c12_25260 Pp3c12_25290 Pp3c12_25610 Pp3c12_4190 Pp3c12_4280 Pp3c12_4470 Pp3c12_4720 Pp3c12_4730 Pp3c12_489
Pp3c12_5060 Pp3c12_5140 Pp3c12_5931 Pp3c12_6690 Pp3c12_7370 Pp3c12_7720 Pp3c12_9519 Pp3c12_9550 Pp3c13_11150 Pp3c13_11550 Pp3c13_12160 Pp3c13_12161 Pp3c13_12560 Pp3c13_12570 Pp3c13_12670 Pp3c13_13090 Pp3c13_13660 Pp3c13_14180 Pp3c13_14230 Pp3c13_14900 Pp3c13_14910 Pp3c13_14919 Pp3c13_14970 Pp3c13_15040 Pp3c13_15440
Pp3c13_16580 Pp3c13_17110 Pp3c13_17250 Pp3c13_18080 Pp3c13_18500 Pp3c13_18780 Pp3c13_1880 Pp3c13_19360 Pp3c13_20170 Pp3c13_20260 Pp3c13_20430 Pp3c13_21200 Pp3c13_21220 Pp3c13_21490 Pp3c13_21640 Pp3c13_21970 Pp3c13_22091 Pp3c13_22780 Pp3c13_23300 Pp3c13_23570 Pp3c13_23990 Pp3c13_24159 Pp3c13_2420 Pp3c13_2427 Pp3c13_3470
Pp3c13_3940 Pp3c13_4320 Pp3c13_4339 Pp3c13_4380 Pp3c13_4510 Pp3c13_4530 Pp3c13_5410 Pp3c13_5429 Pp3c13_5870 Pp3c13_7180 Pp3c13_7360 Pp3c13_7370 Pp3c13_7910 Pp3c13_8290 Pp3c13_8430 Pp3c13_8530 Pp3c13_880 Pp3c13_8950 Pp3c13_9300 Pp3c14_10090 Pp3c14_10390 Pp3c14_10500 Pp3c14_10540 Pp3c14_11870 Pp3c14_11880
Pp3c14_12040 Pp3c14_12090 Pp3c14_12390 Pp3c14_13490 Pp3c14_14300 Pp3c14_14310 Pp3c14_14330 Pp3c14_14940 Pp3c14_15560 Pp3c14_1700 Pp3c14_17650 Pp3c14_1800 Pp3c14_18590 Pp3c14_1870 Pp3c14_19110 Pp3c14_19250 Pp3c14_20770 Pp3c14_20777 Pp3c14_20910 Pp3c14_21300 Pp3c14_21720 Pp3c14_22290 Pp3c14_22380 Pp3c14_22470 Pp3c14_22550
Pp3c14_22750 Pp3c14_23100 Pp3c14_2320 Pp3c14_23810 Pp3c14_24070 Pp3c14_24300 Pp3c14_24990 Pp3c14_25550 Pp3c14_26060 Pp3c14_26450 Pp3c14_26610 Pp3c14_26800 Pp3c14_4700 Pp3c14_4790 Pp3c14_5980 Pp3c14_6050 Pp3c14_6380 Pp3c14_6730 Pp3c14_7400 Pp3c14_7600 Pp3c14_7940 Pp3c14_7960 Pp3c14_8460 Pp3c14_9110 Pp3c14_9160
Pp3c14_9570 Pp3c15_10450 Pp3c15_11030 Pp3c15_11120 Pp3c15_13310 Pp3c15_13960 Pp3c15_14880 Pp3c15_15530 Pp3c15_16120 Pp3c15_16420 Pp3c15_1650 Pp3c15_17470 Pp3c15_18050 Pp3c15_18331 Pp3c15_18360 Pp3c15_19890 Pp3c15_20300 Pp3c15_20440 Pp3c15_20900 Pp3c15_21000 Pp3c15_21560 Pp3c15_21700 Pp3c15_21830 Pp3c15_22000 Pp3c15_22340
Pp3c15_22667 Pp3c15_22940 Pp3c15_23190 Pp3c15_23600 Pp3c15_24139 Pp3c15_24460 Pp3c15_25830 Pp3c15_2650 Pp3c15_3000 Pp3c15_4380 Pp3c15_4440 Pp3c15_4630 Pp3c15_4920 Pp3c15_5050 Pp3c15_5120 Pp3c15_5270 Pp3c15_640 Pp3c15_6410 Pp3c15_6460 Pp3c15_690 Pp3c15_7040 Pp3c15_9060 Pp3c15_9100 Pp3c15_9700 Pp3c16_10080
Pp3c16_10090 Pp3c16_10240 Pp3c16_10550 Pp3c16_1120 Pp3c16_11510 Pp3c16_1160 Pp3c16_11800 Pp3c16_1220 Pp3c16_12270 Pp3c16_12360 Pp3c16_12420 Pp3c16_13120 Pp3c16_14140 Pp3c16_14431 Pp3c16_14810 Pp3c16_150 Pp3c16_15020 Pp3c16_15140 Pp3c16_15148 Pp3c16_15280 Pp3c16_15720 Pp3c16_15760 Pp3c16_15980 Pp3c16_16140 Pp3c16_16900
Pp3c16_17510 Pp3c16_17560 Pp3c16_17750 Pp3c16_18490 Pp3c16_18500 Pp3c16_18502 Pp3c16_18994 Pp3c16_19010 Pp3c16_19090 Pp3c16_19390 Pp3c16_19750 Pp3c16_19989 Pp3c16_20720 Pp3c16_20780 Pp3c16_2100 Pp3c16_21350 Pp3c16_21452 Pp3c16_2270 Pp3c16_22860 Pp3c16_23230 Pp3c16_24050 Pp3c16_24900 Pp3c16_25110 Pp3c16_26130 Pp3c16_3210
Pp3c16_3851 Pp3c16_4000 Pp3c16_4070 Pp3c16_7290 Pp3c16_7710 Pp3c16_7870 Pp3c16_8100 Pp3c16_8111 Pp3c16_8180 Pp3c16_840 Pp3c16_8680 Pp3c16_8730 Pp3c16_9110 Pp3c16_9240 Pp3c16_9250 Pp3c16_9420 Pp3c16_9800 Pp3c16_9910 Pp3c17_10480 Pp3c17_1110 Pp3c17_11570 Pp3c17_11970 Pp3c17_12801 Pp3c17_12970 Pp3c17_12980
Pp3c17_14130 Pp3c17_14370 Pp3c17_14740 Pp3c17_16170 Pp3c17_16410 Pp3c17_1680 Pp3c17_17640 Pp3c17_17740 Pp3c17_17780 Pp3c17_17940 Pp3c17_18100 Pp3c17_18350 Pp3c17_18370 Pp3c17_19290 Pp3c17_19720 Pp3c17_19726 Pp3c17_19790 Pp3c17_19900 Pp3c17_20000 Pp3c17_20110 Pp3c17_20120 Pp3c17_2040 Pp3c17_21470 Pp3c17_22010 Pp3c17_22040
Pp3c17_22230 Pp3c17_22910 Pp3c17_22916 Pp3c17_22939 Pp3c17_23480 Pp3c17_2460 Pp3c17_2620 Pp3c17_2630 Pp3c17_3950 Pp3c17_470 Pp3c17_5600 Pp3c17_5710 Pp3c17_5720 Pp3c17_5780 Pp3c17_5840 Pp3c17_7080 Pp3c17_780 Pp3c17_7990 Pp3c17_8360 Pp3c17_910 Pp3c18_11980 Pp3c18_12270 Pp3c18_12420 Pp3c18_12430 Pp3c18_12620
Pp3c18_13860 Pp3c18_13900 Pp3c18_1400 Pp3c18_14340 Pp3c18_14950 Pp3c18_15850 Pp3c18_16010 Pp3c18_16014 Pp3c18_16260 Pp3c18_16730 Pp3c18_17830 Pp3c18_1800 Pp3c18_18510 Pp3c18_18720 Pp3c18_19540 Pp3c18_19570 Pp3c18_19638 Pp3c18_20260 Pp3c18_21490 Pp3c18_22300 Pp3c18_310 Pp3c18_60 Pp3c18_6690 Pp3c18_8560 Pp3c18_9020
Pp3c18_9650 Pp3c18_9860 Pp3c19_10010 Pp3c19_10050 Pp3c19_10310 Pp3c19_10440 Pp3c19_10580 Pp3c19_10750 Pp3c19_10760 Pp3c19_10797 Pp3c19_10800 Pp3c19_11000 Pp3c19_11650 Pp3c19_12544 Pp3c19_12600 Pp3c19_12980 Pp3c19_13580 Pp3c19_1390 Pp3c19_14070 Pp3c19_1420 Pp3c19_14450 Pp3c19_14610 Pp3c19_14710 Pp3c19_1490 Pp3c19_15800
Pp3c19_16609 Pp3c19_16850 Pp3c19_16990 Pp3c19_17050 Pp3c19_17350 Pp3c19_17580 Pp3c19_1780 Pp3c19_18080 Pp3c19_19130 Pp3c19_19140 Pp3c19_19230 Pp3c19_19830 Pp3c19_20009 Pp3c19_20080 Pp3c19_20510 Pp3c19_20530 Pp3c19_20720 Pp3c19_21960 Pp3c19_21980 Pp3c19_2490 Pp3c19_2940 Pp3c19_4310 Pp3c19_4313 Pp3c19_4360 Pp3c19_4630
Pp3c19_4668 Pp3c19_4900 Pp3c19_5160 Pp3c19_5540 Pp3c19_5610 Pp3c19_5840 Pp3c19_5950 Pp3c19_7020 Pp3c19_7040 Pp3c19_7340 Pp3c19_7620 Pp3c19_8590 Pp3c19_930 Pp3c19_9660 Pp3c19_9720 Pp3c19_9740 Pp3c1_10470 Pp3c1_11630 Pp3c1_12130 Pp3c1_12620 Pp3c1_12670 Pp3c1_12700 Pp3c1_12703 Pp3c1_12715 Pp3c1_13430
Pp3c1_13870 Pp3c1_14000 Pp3c1_14030 Pp3c1_14640 Pp3c1_14660 Pp3c1_14663 Pp3c1_15010 Pp3c1_15011 Pp3c1_15060 Pp3c1_15090 Pp3c1_15620 Pp3c1_16250 Pp3c1_16810 Pp3c1_16870 Pp3c1_17950 Pp3c1_1810 Pp3c1_18949 Pp3c1_19130 Pp3c1_19340 Pp3c1_20050 Pp3c1_20350 Pp3c1_20720 Pp3c1_20750 Pp3c1_20753 Pp3c1_20760
Pp3c1_21050 Pp3c1_21140 Pp3c1_21210 Pp3c1_21610 Pp3c1_21970 Pp3c1_21980 Pp3c1_22810 Pp3c1_23010 Pp3c1_23600 Pp3c1_23680 Pp3c1_23900 Pp3c1_24600 Pp3c1_24640 Pp3c1_24894 Pp3c1_25260 Pp3c1_25820 Pp3c1_26350 Pp3c1_26830 Pp3c1_27160 Pp3c1_27500 Pp3c1_28300 Pp3c1_29050 Pp3c1_29380 Pp3c1_29610 Pp3c1_30760
Pp3c1_31940 Pp3c1_32120 Pp3c1_32200 Pp3c1_32449 Pp3c1_3260 Pp3c1_32943 Pp3c1_32960 Pp3c1_33300 Pp3c1_34580 Pp3c1_35170 Pp3c1_36330 Pp3c1_36480 Pp3c1_37790 Pp3c1_37890 Pp3c1_39040 Pp3c1_39250 Pp3c1_3940 Pp3c1_39440 Pp3c1_39470 Pp3c1_39510 Pp3c1_39840 Pp3c1_40040 Pp3c1_40080 Pp3c1_40310 Pp3c1_40410
Pp3c1_40790 Pp3c1_42330 Pp3c1_42340 Pp3c1_4300 Pp3c1_4370 Pp3c1_4540 Pp3c1_4990 Pp3c1_5460 Pp3c1_5469 Pp3c1_5860 Pp3c1_6540 Pp3c1_6541 Pp3c1_6570 Pp3c1_7390 Pp3c1_7430 Pp3c1_8860 Pp3c1_900 Pp3c1_9650 Pp3c1_9790 Pp3c1_9830 Pp3c20_11000 Pp3c20_11919 Pp3c20_11960 Pp3c20_12460 Pp3c20_13230
Pp3c20_13310 Pp3c20_13470 Pp3c20_13850 Pp3c20_14180 Pp3c20_15090 Pp3c20_15420 Pp3c20_15801 Pp3c20_1600 Pp3c20_16410 Pp3c20_16420 Pp3c20_16430 Pp3c20_16690 Pp3c20_16960 Pp3c20_17060 Pp3c20_17430 Pp3c20_17620 Pp3c20_17720 Pp3c20_18130 Pp3c20_18180 Pp3c20_18660 Pp3c20_19090 Pp3c20_20480 Pp3c20_20900 Pp3c20_2100 Pp3c20_22120
Pp3c20_22300 Pp3c20_22320 Pp3c20_22880 Pp3c20_23130 Pp3c20_23430 Pp3c20_2440 Pp3c20_2780 Pp3c20_3140 Pp3c20_3210 Pp3c20_3770 Pp3c20_4740 Pp3c20_4830 Pp3c20_4980 Pp3c20_5470 Pp3c20_610 Pp3c20_640 Pp3c20_650 Pp3c20_6730 Pp3c20_6790 Pp3c20_7210 Pp3c20_8020 Pp3c20_8330 Pp3c20_8380 Pp3c20_8386 Pp3c20_8890
Pp3c20_9190 Pp3c21_11270 Pp3c21_11530 Pp3c21_12630 Pp3c21_12646 Pp3c21_13380 Pp3c21_13700 Pp3c21_14370 Pp3c21_14380 Pp3c21_14400 Pp3c21_14480 Pp3c21_14490 Pp3c21_1470 Pp3c21_14790 Pp3c21_15350 Pp3c21_15420 Pp3c21_15520 Pp3c21_15529 Pp3c21_1560 Pp3c21_15670 Pp3c21_1570 Pp3c21_15798 Pp3c21_15900 Pp3c21_16190 Pp3c21_16279
Pp3c21_16305 Pp3c21_16540 Pp3c21_16610 Pp3c21_18700 Pp3c21_18859 Pp3c21_18980 Pp3c21_19790 Pp3c21_19830 Pp3c21_20290 Pp3c21_20860 Pp3c21_21010 Pp3c21_21070 Pp3c21_21460 Pp3c21_21500 Pp3c21_21800 Pp3c21_22550 Pp3c21_230 Pp3c21_243 Pp3c21_2490 Pp3c21_290 Pp3c21_320 Pp3c21_3531 Pp3c21_3680 Pp3c21_4390 Pp3c21_4670
Pp3c21_4880 Pp3c21_4900 Pp3c21_4950 Pp3c21_520 Pp3c21_5400 Pp3c21_600 Pp3c21_6830 Pp3c21_8000 Pp3c21_8310 Pp3c21_8470 Pp3c21_9010 Pp3c21_9610 Pp3c21_9700 Pp3c21_9720 Pp3c22_1190 Pp3c22_12010 Pp3c22_12020 Pp3c22_1270 Pp3c22_12880 Pp3c22_13510 Pp3c22_13550 Pp3c22_13860 Pp3c22_14210 Pp3c22_14350 Pp3c22_14420
Pp3c22_14770 Pp3c22_15350 Pp3c22_15440 Pp3c22_17160 Pp3c22_17280 Pp3c22_17680 Pp3c22_17850 Pp3c22_19760 Pp3c22_19780 Pp3c22_20770 Pp3c22_21255 Pp3c22_21780 Pp3c22_21979 Pp3c22_260 Pp3c22_3270 Pp3c22_3690 Pp3c22_4080 Pp3c22_4590 Pp3c22_4640 Pp3c22_500 Pp3c22_5210 Pp3c22_5530 Pp3c22_6000 Pp3c22_6790 Pp3c22_7360
Pp3c22_8320 Pp3c22_9740 Pp3c22_9810 Pp3c22_9980 Pp3c23_10900 Pp3c23_10920 Pp3c23_11037 Pp3c23_1130 Pp3c23_11730 Pp3c23_12620 Pp3c23_12910 Pp3c23_12960 Pp3c23_13850 Pp3c23_13851 Pp3c23_14120 Pp3c23_14710 Pp3c23_15050 Pp3c23_15570 Pp3c23_15640 Pp3c23_15940 Pp3c23_16430 Pp3c23_17210 Pp3c23_19250 Pp3c23_19350 Pp3c23_20240
Pp3c23_20480 Pp3c23_20510 Pp3c23_20530 Pp3c23_20890 Pp3c23_21010 Pp3c23_21090 Pp3c23_21120 Pp3c23_21770 Pp3c23_21830 Pp3c23_21930 Pp3c23_22040 Pp3c23_22130 Pp3c23_2910 Pp3c23_3900 Pp3c23_4190 Pp3c23_4510 Pp3c23_5320 Pp3c23_5980 Pp3c23_6190 Pp3c23_7130 Pp3c23_7520 Pp3c23_8400 Pp3c23_850 Pp3c23_890 Pp3c23_9190
Pp3c23_920 Pp3c23_940 Pp3c23_960 Pp3c23_9680 Pp3c23_9760 Pp3c23_9910 Pp3c24_10000 Pp3c24_10590 Pp3c24_11620 Pp3c24_11940 Pp3c24_11960 Pp3c24_12310 Pp3c24_12530 Pp3c24_12620 Pp3c24_13610 Pp3c24_14090 Pp3c24_14100 Pp3c24_14531 Pp3c24_14670 Pp3c24_14870 Pp3c24_15520 Pp3c24_15800 Pp3c24_15930 Pp3c24_16440 Pp3c24_16480
Pp3c24_16520 Pp3c24_16870 Pp3c24_18390 Pp3c24_1880 Pp3c24_18810 Pp3c24_18900 Pp3c24_2030 Pp3c24_4020 Pp3c24_4360 Pp3c24_7020 Pp3c24_7770 Pp3c24_8590 Pp3c24_930 Pp3c24_9300 Pp3c24_9700 Pp3c25_12370 Pp3c25_12880 Pp3c25_130 Pp3c25_13340 Pp3c25_13750 Pp3c25_14500 Pp3c25_14770 Pp3c25_14790 Pp3c25_15300 Pp3c25_15490
Pp3c25_2030 Pp3c25_2490 Pp3c25_330 Pp3c25_3420 Pp3c25_4050 Pp3c25_4540 Pp3c25_4810 Pp3c25_4816 Pp3c25_4900 Pp3c25_580 Pp3c25_5850 Pp3c25_590 Pp3c25_630 Pp3c25_6480 Pp3c25_6660 Pp3c25_6700 Pp3c25_6730 Pp3c25_6940 Pp3c25_7050 Pp3c25_7414 Pp3c25_7460 Pp3c25_7810 Pp3c26_10670 Pp3c26_10740 Pp3c26_10850
Pp3c26_10860 Pp3c26_1090 Pp3c26_11220 Pp3c26_11350 Pp3c26_1140 Pp3c26_11430 Pp3c26_11740 Pp3c26_11990 Pp3c26_12060 Pp3c26_12120 Pp3c26_14069 Pp3c26_14320 Pp3c26_14620 Pp3c26_14640 Pp3c26_15620 Pp3c26_160 Pp3c26_1820 Pp3c26_1960 Pp3c26_2060 Pp3c26_2070 Pp3c26_2210 Pp3c26_2420 Pp3c26_3030 Pp3c26_3040 Pp3c26_3410
Pp3c26_3510 Pp3c26_3620 Pp3c26_3860 Pp3c26_4050 Pp3c26_4070 Pp3c26_4220 Pp3c26_4630 Pp3c26_4660 Pp3c26_4700 Pp3c26_5450 Pp3c26_5740 Pp3c26_5846 Pp3c26_5890 Pp3c26_5950 Pp3c26_670 Pp3c26_700 Pp3c26_7670 Pp3c26_7880 Pp3c27_1520 Pp3c27_1630 Pp3c27_2390 Pp3c27_2400 Pp3c27_2730 Pp3c27_290 Pp3c27_2910
Pp3c27_2950 Pp3c27_2970 Pp3c27_3140 Pp3c27_3320 Pp3c27_4100 Pp3c27_4160 Pp3c27_4260 Pp3c27_4290 Pp3c27_4910 Pp3c27_4920 Pp3c27_4970 Pp3c27_5030 Pp3c27_5070 Pp3c27_5170 Pp3c27_540 Pp3c27_5480 Pp3c27_6040 Pp3c27_6380 Pp3c27_7790 Pp3c27_790 Pp3c27_8190 Pp3c27_8200 Pp3c27_8220 Pp3c27_8403 Pp3c2_10280
Pp3c2_10310 Pp3c2_10449 Pp3c2_10660 Pp3c2_10680 Pp3c2_10920 Pp3c2_11520 Pp3c2_11680 Pp3c2_12220 Pp3c2_12320 Pp3c2_13861 Pp3c2_14029 Pp3c2_14840 Pp3c2_15960 Pp3c2_1600 Pp3c2_16510 Pp3c2_1670 Pp3c2_17030 Pp3c2_17237 Pp3c2_17380 Pp3c2_1750 Pp3c2_17560 Pp3c2_17670 Pp3c2_18300 Pp3c2_18410 Pp3c2_18540
Pp3c2_19520 Pp3c2_19660 Pp3c2_19830 Pp3c2_19910 Pp3c2_20080 Pp3c2_20240 Pp3c2_20770 Pp3c2_23440 Pp3c2_24240 Pp3c2_24850 Pp3c2_25350 Pp3c2_25930 Pp3c2_26270 Pp3c2_26340 Pp3c2_26700 Pp3c2_27280 Pp3c2_2790 Pp3c2_28140 Pp3c2_28440 Pp3c2_28540 Pp3c2_28940 Pp3c2_29340 Pp3c2_29420 Pp3c2_29770 Pp3c2_3140
Pp3c2_31480 Pp3c2_31730 Pp3c2_3190 Pp3c2_31940 Pp3c2_3200 Pp3c2_32100 Pp3c2_32110 Pp3c2_32270 Pp3c2_3446 Pp3c2_3510 Pp3c2_35250 Pp3c2_35510 Pp3c2_36450 Pp3c2_36940 Pp3c2_37290 Pp3c2_37930 Pp3c2_38010 Pp3c2_38290 Pp3c2_38440 Pp3c2_4220 Pp3c2_4380 Pp3c2_4420 Pp3c2_4490 Pp3c2_450 Pp3c2_4720
Pp3c2_4880 Pp3c2_4900 Pp3c2_5550 Pp3c2_590 Pp3c2_7450 Pp3c2_7480 Pp3c2_7750 Pp3c2_870 Pp3c2_8749 Pp3c2_9380 Pp3c2_9630 Pp3c3_1110 Pp3c3_1164 Pp3c3_11770 Pp3c3_12060 Pp3c3_12300 Pp3c3_12480 Pp3c3_12569 Pp3c3_14410 Pp3c3_14670 Pp3c3_16700 Pp3c3_16710 Pp3c3_17340 Pp3c3_17350 Pp3c3_17360
Pp3c3_17650 Pp3c3_17810 Pp3c3_17820 Pp3c3_18970 Pp3c3_19870 Pp3c3_21050 Pp3c3_21060 Pp3c3_2140 Pp3c3_21530 Pp3c3_22119 Pp3c3_22430 Pp3c3_22440 Pp3c3_22450 Pp3c3_2280 Pp3c3_22990 Pp3c3_23200 Pp3c3_23960 Pp3c3_24900 Pp3c3_25680 Pp3c3_25770 Pp3c3_25790 Pp3c3_26550 Pp3c3_26780 Pp3c3_27560 Pp3c3_28480
Pp3c3_2860 Pp3c3_29390 Pp3c3_29470 Pp3c3_29550 Pp3c3_30010 Pp3c3_31580 Pp3c3_31710 Pp3c3_32100 Pp3c3_32210 Pp3c3_32230 Pp3c3_32350 Pp3c3_32560 Pp3c3_32670 Pp3c3_32970 Pp3c3_33160 Pp3c3_33270 Pp3c3_33560 Pp3c3_34260 Pp3c3_3430 Pp3c3_3460 Pp3c3_35020 Pp3c3_35160 Pp3c3_35340 Pp3c3_35380 Pp3c3_35820
Pp3c3_36450 Pp3c3_36490 Pp3c3_36940 Pp3c3_36952 Pp3c3_37660 Pp3c3_37750 Pp3c3_5170 Pp3c3_5570 Pp3c3_5720 Pp3c3_6100 Pp3c3_9180 Pp3c3_9300 Pp3c3_9770 Pp3c4_10030 Pp3c4_11540 Pp3c4_11980 Pp3c4_12050 Pp3c4_13010 Pp3c4_13300 Pp3c4_13304 Pp3c4_13610 Pp3c4_13910 Pp3c4_14490 Pp3c4_15390 Pp3c4_15570
Pp3c4_1560 Pp3c4_15630 Pp3c4_15840 Pp3c4_15950 Pp3c4_16140 Pp3c4_17010 Pp3c4_17290 Pp3c4_17346 Pp3c4_18280 Pp3c4_200 Pp3c4_20400 Pp3c4_20623 Pp3c4_20860 Pp3c4_20960 Pp3c4_20984 Pp3c4_21030 Pp3c4_21960 Pp3c4_2260 Pp3c4_22960 Pp3c4_23210 Pp3c4_23480 Pp3c4_23540 Pp3c4_23790 Pp3c4_23890 Pp3c4_24810
Pp3c4_25600 Pp3c4_25730 Pp3c4_26030 Pp3c4_26780 Pp3c4_2680 Pp3c4_27300 Pp3c4_27780 Pp3c4_28110 Pp3c4_28370 Pp3c4_28770 Pp3c4_29000 Pp3c4_29410 Pp3c4_29870 Pp3c4_3060 Pp3c4_31180 Pp3c4_3570 Pp3c4_4130 Pp3c4_5000 Pp3c4_6580 Pp3c4_6720 Pp3c4_6722 Pp3c4_7220 Pp3c4_7760 Pp3c4_7960 Pp3c4_7965
Pp3c4_9910 Pp3c5_10220 Pp3c5_10780 Pp3c5_10970 Pp3c5_11880 Pp3c5_12950 Pp3c5_13600 Pp3c5_14440 Pp3c5_15220 Pp3c5_15520 Pp3c5_15970 Pp3c5_15990 Pp3c5_16950 Pp3c5_17030 Pp3c5_17150 Pp3c5_19320 Pp3c5_19350 Pp3c5_19360 Pp3c5_19540 Pp3c5_19640 Pp3c5_20840 Pp3c5_20850 Pp3c5_21220 Pp3c5_21611 Pp3c5_2190
Pp3c5_22030 Pp3c5_22060 Pp3c5_22400 Pp3c5_22730 Pp3c5_22750 Pp3c5_23190 Pp3c5_23880 Pp3c5_24930 Pp3c5_25841 Pp3c5_25919 Pp3c5_26115 Pp3c5_26340 Pp3c5_26350 Pp3c5_2650 Pp3c5_2690 Pp3c5_27080 Pp3c5_2710 Pp3c5_27150 Pp3c5_27630 Pp3c5_28020 Pp3c5_28210 Pp3c5_28438 Pp3c5_28440 Pp3c5_28830 Pp3c5_30
Pp3c5_3050 Pp3c5_3550 Pp3c5_3660 Pp3c5_3920 Pp3c5_4000 Pp3c5_4140 Pp3c5_4170 Pp3c5_4510 Pp3c5_5590 Pp3c5_5830 Pp3c5_5980 Pp3c5_640 Pp3c5_6640 Pp3c5_6730 Pp3c5_7680 Pp3c5_8960 Pp3c5_910 Pp3c5_9420 Pp3c5_9640 Pp3c5_9890 Pp3c6_10120 Pp3c6_11500 Pp3c6_12100 Pp3c6_12490 Pp3c6_12500
Pp3c6_15180 Pp3c6_1530 Pp3c6_15830 Pp3c6_15900 Pp3c6_16501 Pp3c6_17150 Pp3c6_17250 Pp3c6_17410 Pp3c6_17413 Pp3c6_17579 Pp3c6_17940 Pp3c6_19060 Pp3c6_19100 Pp3c6_19101 Pp3c6_19350 Pp3c6_19730 Pp3c6_1990 Pp3c6_19950 Pp3c6_21000 Pp3c6_21360 Pp3c6_21780 Pp3c6_23160 Pp3c6_23250 Pp3c6_23430 Pp3c6_23440
Pp3c6_23490 Pp3c6_23850 Pp3c6_23881 Pp3c6_23961 Pp3c6_23975 Pp3c6_24090 Pp3c6_24870 Pp3c6_250 Pp3c6_25040 Pp3c6_25220 Pp3c6_25409 Pp3c6_2580 Pp3c6_2590 Pp3c6_25940 Pp3c6_26190 Pp3c6_26380 Pp3c6_26920 Pp3c6_27380 Pp3c6_28230 Pp3c6_28260 Pp3c6_28490 Pp3c6_28660 Pp3c6_28680 Pp3c6_28690 Pp3c6_29310
Pp3c6_29317 Pp3c6_29370 Pp3c6_29500 Pp3c6_30050 Pp3c6_3770 Pp3c6_4940 Pp3c6_5340 Pp3c6_6420 Pp3c6_6740 Pp3c6_7400 Pp3c6_7790 Pp3c6_9570 Pp3c6_9850 Pp3c7_10290 Pp3c7_10296 Pp3c7_10314 Pp3c7_10370 Pp3c7_10376 Pp3c7_10494 Pp3c7_10500 Pp3c7_10540 Pp3c7_10780 Pp3c7_11180 Pp3c7_12220 Pp3c7_12680
Pp3c7_12780 Pp3c7_14230 Pp3c7_1450 Pp3c7_14910 Pp3c7_15269 Pp3c7_15550 Pp3c7_15601 Pp3c7_16840 Pp3c7_17090 Pp3c7_17320 Pp3c7_18310 Pp3c7_18311 Pp3c7_18320 Pp3c7_2000 Pp3c7_20290 Pp3c7_20610 Pp3c7_20852 Pp3c7_20890 Pp3c7_21380 Pp3c7_22320 Pp3c7_22440 Pp3c7_22600 Pp3c7_22902 Pp3c7_23340 Pp3c7_24030
Pp3c7_24490 Pp3c7_25690 Pp3c7_26040 Pp3c7_26290 Pp3c7_26620 Pp3c7_26640 Pp3c7_2800 Pp3c7_3021 Pp3c7_3330 Pp3c7_3590 Pp3c7_3940 Pp3c7_4470 Pp3c7_4620 Pp3c7_5230 Pp3c7_5470 Pp3c7_5480 Pp3c7_5530 Pp3c7_5750 Pp3c7_5890 Pp3c7_5900 Pp3c7_6530 Pp3c7_6570 Pp3c7_7030 Pp3c7_7580 Pp3c7_8630
Pp3c7_8710 Pp3c7_8810 Pp3c7_8840 Pp3c8_11384 Pp3c8_11520 Pp3c8_11530 Pp3c8_1190 Pp3c8_12170 Pp3c8_12300 Pp3c8_13190 Pp3c8_13580 Pp3c8_13850 Pp3c8_1390 Pp3c8_13980 Pp3c8_14940 Pp3c8_14970 Pp3c8_16260 Pp3c8_16280 Pp3c8_1640 Pp3c8_16440 Pp3c8_17140 Pp3c8_17370 Pp3c8_18820 Pp3c8_19420 Pp3c8_19850
Pp3c8_20290 Pp3c8_2090 Pp3c8_21680 Pp3c8_21770 Pp3c8_21897 Pp3c8_22480 Pp3c8_22560 Pp3c8_22580 Pp3c8_22619 Pp3c8_22670 Pp3c8_24110 Pp3c8_24170 Pp3c8_24350 Pp3c8_24610 Pp3c8_25250 Pp3c8_3320 Pp3c8_3323 Pp3c8_3950 Pp3c8_460 Pp3c8_4960 Pp3c8_5750 Pp3c8_6040 Pp3c8_6080 Pp3c8_6540 Pp3c8_6570
Pp3c8_6890 Pp3c8_7650 Pp3c8_7790 Pp3c8_7870 Pp3c8_8060 Pp3c8_9720 Pp3c9_1000 Pp3c9_10030 Pp3c9_10789 Pp3c9_11151 Pp3c9_12870 Pp3c9_14060 Pp3c9_14240 Pp3c9_14620 Pp3c9_15130 Pp3c9_15400 Pp3c9_15415 Pp3c9_15430 Pp3c9_16460 Pp3c9_17900 Pp3c9_18080 Pp3c9_18150 Pp3c9_18230 Pp3c9_18360 Pp3c9_18550
Pp3c9_19040 Pp3c9_19080 Pp3c9_19350 Pp3c9_20330 Pp3c9_20410 Pp3c9_2050 Pp3c9_2060 Pp3c9_21140 Pp3c9_21870 Pp3c9_2300 Pp3c9_2340 Pp3c9_23750 Pp3c9_23810 Pp3c9_24150 Pp3c9_24220 Pp3c9_2480 Pp3c9_24850 Pp3c9_2490 Pp3c9_25360 Pp3c9_2670 Pp3c9_3190 Pp3c9_3350 Pp3c9_3371 Pp3c9_3580 Pp3c9_3810
Pp3c9_430 Pp3c9_4590 Pp3c9_4620 Pp3c9_5449 Pp3c9_5559 Pp3c9_5720 Pp3c9_6680 Pp3c9_6690 Pp3c9_7820 Pp3c9_9280 Pp3c9_9380 Pp3s1129_30 Pp3s1173_10 Pp3s30_110 Pp3s30_1170 Pp3s30_128 Pp3s30_304 Pp3s30_450 Pp3s30_567 Pp3s32_230 Pp3s32_240 Pp3s32_250 Pp3s32_280 Pp3s32_560 Pp3s32_610
Pp3s34_10 Pp3s34_388 Pp3s34_570 Pp3s404_20 Pp3s405_20 Pp3s42_190 Pp3s42_200 Pp3s46_127 Pp3s46_410 Pp3s46_420 Pp3s476_10 Pp3s51_120 Pp3s51_150 Pp3s51_220 Pp3s51_270 Pp3s51_280 Pp3s51_30 Pp3s58_10 Pp3s58_20 Pp3s62_30 Pp3s64_120 Pp3s64_134 Pp3s67_77 Pp3s67_80 Pp3s70_10
PprbcS1 RBCS

Regulon: Pp3c5_880 targets
